Organism: Rattus norvegicus (translated from human by orthology)

Regulation collected from pathway and interaction resources:
- A0A0G2K4S5 acts on [this gene product] [ICELLNET; PMID 12486241, 16809620]
- A0A8J8XB15 acts on [this gene product] [ICELLNET; PMID 12486241, 16809620]
- A0A8J8YPS9 acts on [this gene product] [ICELLNET; PMID 12486241, 16809620]
- E9PTZ9 acts on [this gene product] [ICELLNET; PMID 12486241, 16809620]
- F1LQF2 acts on [this gene product] [ICELLNET; PMID 12486241, 16809620]
- RT1-A2 acts on [this gene product] [ICELLNET; PMID 12486241, 16809620]
- RT1-CE11 acts on [this gene product] [ICELLNET; PMID 12486241, 16809620]
- Tnfrsf14 acts on [this gene product] [CellPhoneDB, Lit-BM-17, connectomeDB2020; PMID 21982860, 31332204]
- Binding partners, no direction known: Mdm4 [HuRI, IntAct; PMID 25416956, 32296183]

Target: Cd160
Identifier: D3ZBA3